A KEGG organism pathway
Organism: Bacteroides pectinophilus (Prokaryotes > Bacteria > Clostridia > unclassified Eubacteriales)
The steps and any description are KEGG's general ones. This genome's genes are matched to them by orthology.

Reaction sequence 1
1) Pyruvate => (S)-2-Acetolactate. (S)-2-Acetolactate + CO2 <=> 2 Pyruvate (R00226, EC 2.2.1.6). Catalysed by acetolactate synthase I/II/III large subunit: NQ488_00815, ilvB (NQ488_06295); acetolactate synthase I/III small subunit: ilvN (NQ488_05545).
2) (S)-2-Acetolactate <=> 3-Hydroxy-3-methyl-2-oxobutanoic acid (R05071, EC 1.1.1.86). Catalysed by ketol-acid reductoisomerase: ilvC (NQ488_05550).
3) 3-Hydroxy-3-methyl-2-oxobutanoic acid <=> (R)-2,3-Dihydroxy-3-methylbutanoate. (R)-2,3-Dihydroxy-3-methylbutanoate + NADP+ <=> 3-Hydroxy-3-methyl-2-oxobutanoic acid + NADPH + H+ (R04440, EC 1.1.1.86). Catalysed by ketol-acid reductoisomerase: ilvC.
- Alternative to steps 2-3: (S)-2-Acetolactate => (R)-2,3-Dihydroxy-3-methylbutanoate. (R)-2,3-Dihydroxy-3-methylbutanoate + NADP+ <=> (S)-2-Acetolactate + NADPH + H+ (R04439, EC 1.1.1.86). Catalysed by ketol-acid reductoisomerase: ilvC.
4) (R)-2,3-Dihydroxy-3-methylbutanoate => 3-Methyl-2-oxobutanoic acid. (R)-2,3-Dihydroxy-3-methylbutanoate <=> 3-Methyl-2-oxobutanoic acid + H2O (R04441, EC 4.2.1.9). Catalysed by dihydroxy-acid dehydratase: ilvD (NQ488_06290), NQ488_12860.
5) 3-Methyl-2-oxobutanoic acid => L-Valine. L-Valine + 2-Oxoglutarate <=> 3-Methyl-2-oxobutanoic acid + L-Glutamate (R01214, EC 2.6.1.42). Catalysed by branched-chain amino acid aminotransferase: NQ488_13565.
6) New starting compound: 2-Oxobutanoate => (S)-2-Aceto-2-hydroxybutanoate. Pyruvate + 2-Oxobutanoate <=> (S)-2-Aceto-2-hydroxybutanoate + CO2 (R08648, EC 2.2.1.6). Catalysed by acetolactate synthase I/II/III large subunit: NQ488_00815, ilvB; acetolactate synthase I/III small subunit: ilvN.
7) (S)-2-Aceto-2-hydroxybutanoate <=> (R)-3-Hydroxy-3-methyl-2-oxopentanoate (R05069, EC 1.1.1.86). Catalysed by ketol-acid reductoisomerase: ilvC.
8) (R)-3-Hydroxy-3-methyl-2-oxopentanoate <=> (R)-2,3-Dihydroxy-3-methylpentanoate. (R)-2,3-Dihydroxy-3-methylpentanoate + NADP+ <=> (R)-3-Hydroxy-3-methyl-2-oxopentanoate + NADPH + H+ (R05068, EC 1.1.1.86). Catalysed by ketol-acid reductoisomerase: ilvC.
9) (R)-2,3-Dihydroxy-3-methylpentanoate => (S)-3-Methyl-2-oxopentanoic acid. (R)-2,3-Dihydroxy-3-methylpentanoate <=> (S)-3-Methyl-2-oxopentanoic acid + H2O (R05070, EC 4.2.1.9). Catalysed by dihydroxy-acid dehydratase: ilvD, NQ488_12860.
10) (S)-3-Methyl-2-oxopentanoic acid => L-Isoleucine. L-Isoleucine + 2-Oxoglutarate <=> (S)-3-Methyl-2-oxopentanoic acid + L-Glutamate (R02199, EC 2.6.1.42). Catalysed by branched-chain amino acid aminotransferase: NQ488_13565.

Reaction sequence 2
1) 3-Methyl-2-oxobutanoic acid + Acetyl-CoA => alpha-Isopropylmalate. alpha-Isopropylmalate + CoA <=> Acetyl-CoA + 3-Methyl-2-oxobutanoic acid + H2O (R01213, EC 2.3.3.13). Catalysed by 2-isopropylmalate synthase: NQ488_05680.
2) alpha-Isopropylmalate <=> (2R,3S)-3-Isopropylmalate. alpha-Isopropylmalate <=> 2-Isopropylmaleate + H2O (R03968, EC 4.2.1.33). Catalysed by 3-isopropylmalate/(R)-2-methylmalate dehydratase large subunit: NQ488_13850, NQ488_13860; 3-isopropylmalate/(R)-2-methylmalate dehydratase small subunit: NQ488_13855, leuD (NQ488_13865). Then: (2R,3S)-3-Isopropylmalate <=> 2-Isopropylmaleate + H2O (R04001, EC 4.2.1.33). Catalysed by 3-isopropylmalate/(R)-2-methylmalate dehydratase large subunit: NQ488_13850, NQ488_13860; 3-isopropylmalate/(R)-2-methylmalate dehydratase small subunit: NQ488_13855, leuD.
3) (2R,3S)-3-Isopropylmalate => 4-Methyl-2-oxopentanoate. (2R,3S)-3-Isopropylmalate + NAD+ <=> (2S)-2-Isopropyl-3-oxosuccinate + NADH + H+ (R04426, EC 1.1.1.85). Catalysed by 3-isopropylmalate dehydrogenase: leuB (NQ488_06285). Then: 4-Methyl-2-oxopentanoate + CO2 <=> (2S)-2-Isopropyl-3-oxosuccinate (R01652). Non-enzymatic.

Reaction sequence 3 (genes listed for only part of it)
1) Pyruvate => (R)-2-Methylmalate. Reaction R07399. No gene is listed for this step.
2) (R)-2-Methylmalate => 2-Methylmaleate. (R)-2-Methylmalate <=> 2-Methylmaleate + H2O (R03896, EC 4.2.1.35). Catalysed by 3-isopropylmalate/(R)-2-methylmalate dehydratase large subunit: NQ488_13850, NQ488_13860; 3-isopropylmalate/(R)-2-methylmalate dehydratase small subunit: NQ488_13855, leuD.
3) 2-Methylmaleate => D-erythro-3-Methylmalate. 2-Methylmaleate + H2O <=> D-erythro-3-Methylmalate (R03898, EC 4.2.1.35). Catalysed by 3-isopropylmalate/(R)-2-methylmalate dehydratase large subunit: NQ488_13850, NQ488_13860; 3-isopropylmalate/(R)-2-methylmalate dehydratase small subunit: NQ488_13855, leuD.
4) D-erythro-3-Methylmalate => 2-Oxobutanoate. 2-Oxobutanoate + CO2 + NADH + H+ <=> D-erythro-3-Methylmalate + NAD+ (R00994, EC 1.1.1.85). Catalysed by 3-isopropylmalate dehydrogenase: leuB.

Further reactions
- L-Threonine => 2-Oxobutanoate. L-Threonine <=> 2-Oxobutanoate + Ammonia (R00996, EC 4.3.1.19). Catalysed by threonine dehydratase: ilvA (NQ488_07440).
- L-Leucine <=> 4-Methyl-2-oxopentanoate. L-Leucine + 2-Oxoglutarate <=> 4-Methyl-2-oxopentanoate + L-Glutamate (R01090, EC 2.6.1.42). Catalysed by branched-chain amino acid aminotransferase: NQ488_13565.

This pathway is Valine, leucine and isoleucine biosynthesis - Bacteroides pectinophilus.
KEGG pathway bpen00290
Class: Metabolism > Amino acid metabolism

Modules complete in this genome
- Valine/isoleucine biosynthesis, pyruvate => valine / 2-oxobutanoate => isoleucine (M00019)
- Isoleucine biosynthesis, threonine => 2-oxobutanoate => isoleucine (M00570)
- Leucine biosynthesis, 2-oxoisovalerate => 2-oxoisocaproate (M00432)
